Histidine biosynthesis in Candidatus Vallotia cooleyia

Genome GCF_020541305.1 (Betaproteobacteria); 10 of 11 orthologous groups present.

- PrsA, Phosphoribosylpyrophosphate synthetase (COG0462; EC 2.7.6.1): GJV44_RS03840 (WP_226806410.1, 317 aa)
- HisG, ATP phosphoribosyltransferase (COG0040; EC 2.4.2.17): GJV44_RS02425 (WP_226806156.1, 262 aa)
- HisI2, Phosphoribosyl-ATP pyrophosphohydrolase (COG0140; EC 3.6.1.31): GJV44_RS02385 (WP_226806142.1, 115 aa)
- HisI1, Phosphoribosyl-AMP cyclohydrolase (COG0139; EC 3.5.4.19): GJV44_RS02390 (WP_226806144.1, 133 aa)
- HisA, Phosphoribosylformimino-5-aminoimidazole carboxamide ribonucleotide (ProFAR) isomerase (COG0106; EC 5.3.1.16): GJV44_RS02400 (WP_226806148.1, 249 aa)
- HisF, Imidazole glycerol-phosphate, synthase subunit (COG0107; EC 4.3.2.10): GJV44_RS02395 (WP_226806146.1, 257 aa)
- HisH, Imidazole glycerol-phosphate synthase, glutamine amidotransferase subunit (COG0118; EC 4.3.2.10): GJV44_RS02405 (WP_226806150.1, 213 aa)
- HisB2, Imidazole glycerol-phosphate dehydratase (COG0131; EC 4.2.1.19): GJV44_RS02410 (WP_226806152.1, 195 aa)
- HisB1/GmhB, Histidinol phosphatase, HAD superfamily (COG0241; EC 3.1.3.15): GJV44_RS03645 (WP_226806383.1, 198 aa)
- HisD, Histidinol dehydrogenase (COG0141; EC 1.1.1.23): GJV44_RS02420 (WP_226806879.1, 440 aa)
Not found in this genome: HIS2 (COG1387)
